Pyruvate fermentation to lactate in Bifidobacterium lemurum

Class: Fermentation. Proteins placed by automatic annotation (unreviewed entries).

Sub-pathway: (S)-lactate from pyruvate
Step 1 of 1: L-lactate dehydrogenase (EC 1.1.1.27). Genes: ldh (BLEM_1949, A0A261FM46), ldh (BLEM_0224, A0A261FWG6)
  (S)-lactate + NAD(+) = pyruvate + NADH + H(+) [RHEA:23444]
